One subsystem of EMBL GEMs Legionella gratiana Lyon 8420412, a genome-scale metabolic model of Legionella gratiana Lyon 8420412: 84 reactions and 56 genes.
The model file names no subsystems; reactions are grouped by the subsystem or pathway that their identifiers have in BiGG, VMH, KEGG or MetaCyc, so a group may be only a fragment of its pathway.

1. Adenylate kinase, EC 2.7.4.3
   AMP + ATP <=> 2 ADP  (cytosol)
   Genes: WP_058499242.1

2. Adentylate kinase (GTP), EC 2.7.4.4
   AMP + GTP <=> ADP + GDP  (cytosol)
   Genes: WP_058499242.1

3. Adenylate cyclase, EC 4.6.1.1
   ATP => CAMP + Diphosphate  (cytosol)
   Genes: WP_058497626.1 or WP_058499076.1 or WP_058499263.1 or (WP_058498703.1 and WP_058499076.1 and WP_058500365.1)

4. 3',5'-cyclic-nucleotide phosphodiesterase, EC 3.1.4.53
   CAMP + H2O => AMP + H+  (cytosol)
   Genes: WP_058500109.1 or WP_083502839.1

5. ADPribose diphosphatase, EC 3.6.1.13
   ADPribose + H2O => AMP + 2 H+ + Alpha-D-Ribose 5-phosphate  (cytosol)
   Genes: WP_058499537.1

6. Ap4A synthetase, EC 2.7.7
   2 ATP + H+ => P1,P4-Bis(5'-adenosyl) tetraphosphate + Diphosphate  (cytosol)
   Genes: WP_058498866.1

7. Ap4A hydrolase, EC 3.6.1.41
   P1,P4-Bis(5'-adenosyl) tetraphosphate + H2O => 2 ADP + 2 H+  (cytosol)
   Genes: WP_058498102.1 or WP_058498305.1

8. ATP amine hydrolysis (spontaneous), EC 3.5.4.18
   ATP + H+ + H2O => ITP + Ammonium  (cytosol)
   Genes: none (spontaneous)

9. Adentylate kinase (ITP)
   AMP + ITP <=> ADP + IDP  (cytosol)
   Genes: WP_058499242.1

10. Nucleoside-triphosphatase (ITP), EC 3.6.1.5
   H2O + ITP => H+ + IDP + Phosphate  (cytosol)
   Genes: WP_058497930.1

11. Nucleoside triphosphate pyrophosphorylase (itp), EC 3.6.1.8
   H2O + ITP => H+ + IMP + Diphosphate  (cytosol)
   Genes: WP_058497793.1

12. 5'-nucleotidase (IMP), EC 3.1.3.5
   H2O + IMP => Inosine + Phosphate  (cytosol)
   Genes: WP_058498553.1 or WP_058498877.1

13. Purine-nucleoside phosphorylase (Inosine), EC 2.4.2.15
   Inosine + Phosphate <=> Hypoxanthine + Alpha-D-Ribose 1-phosphate  (cytosol)
   Genes: WP_058497517.1

14. Hypoxanthine phosphoribosyltransferase (Hypoxanthine), EC 2.4.2.8
   Hypoxanthine + 5-Phospho-alpha-D-ribose 1-diphosphate => IMP + Diphosphate  (cytosol)
   Genes: WP_058499163.1

15. Purine-nucleoside phosphorylase (Deoxyinosine), EC 2.4.2.4
   Deoxyinosine + Phosphate <=> 2-Deoxy-D-ribose 1-phosphate + Hypoxanthine  (cytosol)
   Genes: WP_058497517.1

16. Deoxyuridine phosphorylase, EC 2.4.2.4
   Deoxyuridine + Phosphate <=> 2-Deoxy-D-ribose 1-phosphate + Uracil  (cytosol)
   Genes: WP_014843651.1

17. Purine-nucleoside phosphorylase (Deoxyadenosine), EC 2.4.2.1
   Deoxyadenosine + Phosphate <=> 2-Deoxy-D-ribose 1-phosphate + Adenine  (cytosol)
   Genes: WP_058497517.1

18. Purine-nucleoside phosphorylase (Deoxyguanosine), EC 2.4.2.4
   Deoxyguanosine + Phosphate <=> 2-Deoxy-D-ribose 1-phosphate + Guanine  (cytosol)
   Genes: WP_058497517.1

19. Thymidine phosphorylase, EC 2.4.2.4
   Phosphate + Thymidine <=> 2-Deoxy-D-ribose 1-phosphate + Thymine  (cytosol)
   Genes: WP_014843651.1

20. Guanine deaminase, EC 3.5.4.3
   Guanine + H+ + H2O => Ammonium + Xanthine  (cytosol)
   Genes: WP_058500269.1

21. Purine-nucleoside phosphorylase (Xanthosine), EC 2.4.2.1
   Phosphate + Xanthosine <=> Alpha-D-Ribose 1-phosphate + Xanthine  (cytosol)
   Genes: WP_058497517.1

22. Purine-nucleoside phosphorylase (Adenosine), EC 2.4.2.1
   Adenosine + Phosphate <=> Adenine + Alpha-D-Ribose 1-phosphate  (cytosol)
   Genes: WP_058497517.1

23. Purine-nucleoside phosphorylase (Guanosine), EC 2.4.2.15
   Guanosine + Phosphate <=> Guanine + Alpha-D-Ribose 1-phosphate  (cytosol)
   Genes: WP_058497517.1

24. Guanine phosphoribosyltransferase, EC 2.4.2.8
   Guanine + 5-Phospho-alpha-D-ribose 1-diphosphate => GMP + Diphosphate  (cytosol)
   Genes: WP_058499163.1

25. Guanylate kinase (GMP:ATP), EC 2.7.4.8
   ATP + GMP <=> ADP + GDP  (cytosol)
   Genes: WP_058500061.1

26. 5'-nucleotidase (GMP), EC 3.1.3.5
   GMP + H2O => Guanosine + Phosphate  (cytosol)
   Genes: WP_058498877.1

27. Xanthine phosphoribosyltransferase, EC 2.4.2.8
   5-Phospho-alpha-D-ribose 1-diphosphate + Xanthine => Diphosphate + Xanthosine 5'-phosphate  (cytosol)

28. 5'-nucleotidase (XMP), EC 3.1.3.5
   H2O + Xanthosine 5'-phosphate => Phosphate + Xanthosine  (cytosol)
   Genes: WP_058498553.1 or WP_058498877.1

29. Uracil phosphoribosyltransferase, EC 2.4.2.9
   5-Phospho-alpha-D-ribose 1-diphosphate + Uracil => Diphosphate + UMP  (cytosol)
   Genes: WP_058499972.1

30. 5'-nucleotidase (UMP), EC 3.1.3.5
   H2O + UMP => Phosphate + Uridine  (cytosol)
   Genes: WP_058498553.1 or WP_058498877.1 or WP_058499168.1

31. Uridine kinase  ATPUridine, EC 2.7.1.48
   ATP + Uridine => ADP + H+ + UMP  (cytosol)
   Genes: WP_058498430.1

32. UMP kinase, EC 2.7.4.4
   ATP + UMP <=> ADP + UDP  (cytosol)
   Genes: WP_058497502.1 or WP_058500316.1

33. Uridine kinase (GTP:Uridine), EC 2.7.1.48
   GTP + Uridine => GDP + H+ + UMP  (cytosol)
   Genes: WP_058498430.1 or WP_058498794.1

34. Cytosine deaminase, EC 3.5.4.1
   Cytosine + H+ + H2O => Ammonium + Uracil  (cytosol)
   Genes: WP_058499573.1

35. Cytidylate kinase (CMP), EC 2.7.4.25
   ATP + CMP <=> ADP + CDP  (cytosol)
   Genes: WP_058497502.1

36. Nucleoside-diphosphate kinase (ATP:CDP), EC 2.7.4.6
   ATP + CDP <=> ADP + CTP  (cytosol)
   Genes: WP_058499213.1 or WP_058499242.1

37. Nucleoside-triphosphatase (CTP), EC 3.6.1.5
   CTP + H2O => CDP + H+ + Phosphate  (cytosol)
   Genes: WP_058497930.1

38. Ribonucleoside-diphosphate reductase (CDP), EC 1.17.4.1
   CDP + Reduced thioredoxin => DCDP + H2O + Oxidized thioredoxin  (cytosol)
   Genes: WP_058498324.1 or (WP_058500206.1 and WP_058500207.1)

39. Cytidylate kinase (dCMP), EC 2.7.4.25
   ATP + DCMP <=> ADP + DCDP  (cytosol)
   Genes: WP_058497502.1

40. Nucleoside-diphosphate kinase (ATP:dCDP), EC 2.7.4.6
   ATP + DCDP <=> ADP + DCTP  (cytosol)
   Genes: WP_058499213.1 or WP_058499242.1

41. DCTP deaminase, EC 3.5.4.13
   DCTP + H+ + H2O => DUTP + Ammonium  (cytosol)
   Genes: WP_058498331.1

42. DUTP diphosphatase, EC 3.6.1.23
   DUTP + H2O => DUMP + H+ + Diphosphate  (cytosol)
   Genes: WP_058497799.1

43. 5'-nucleotidase (dUMP), EC 3.1.3.89
   DUMP + H2O => Deoxyuridine + Phosphate  (cytosol)
   Genes: WP_058498553.1 or WP_058498877.1 or WP_058499168.1

44. Deoxyuridine kinase (ATP:Deoxyuridine), EC 2.7.1.21
   ATP + Deoxyuridine => ADP + DUMP + H+  (cytosol)
   Genes: WP_058498413.1

45. Thymidylate synthase, EC 2.1.1.45
   DUMP + 5,10-Methylenetetrahydrofolate => 7,8-Dihydrofolate + DTMP  (cytosol)
   Genes: WP_058498256.1 or WP_058499762.1

46. DTMP kinase, EC 2.7.4.9
   ATP + DTMP <=> ADP + DTDP  (cytosol)
   Genes: WP_058500166.1

47. Nucleoside-diphosphate kinase (ATP:dTDP), EC 2.7.4.6
   ATP + DTDP <=> ADP + DTTP  (cytosol)
   Genes: WP_058499213.1 or WP_058499242.1

48. 5'-nucleotidase (dTMP), EC 3.1.3.89
   DTMP + H2O => Phosphate + Thymidine  (cytosol)
   Genes: WP_058498553.1 or WP_058498877.1 or WP_058499168.1

49. Thymidine kinase (ATP:thymidine), EC 2.7.1.21
   ATP + Thymidine => ADP + DTMP + H+  (cytosol)
   Genes: WP_058498413.1

50. Uridylate kinase (dUMP), EC 2.7.4.9
   ATP + DUMP <=> ADP + DUDP  (cytosol)
   Genes: WP_058500316.1

51. Nucleoside-diphosphate kinase (ATP:dUDP), EC 2.7.4.6
   ATP + DUDP <=> ADP + DUTP  (cytosol)
   Genes: WP_058499213.1 or WP_058499242.1

52. Deoxyadenylate kinase, EC 2.7.4.3
   ATP + DAMP <=> ADP + DADP  (cytosol)
   Genes: WP_058497929.1 or WP_058499242.1

53. Nucleoside-diphosphate kinase (ATP:dADP), EC 2.7.4.6
   ATP + DADP <=> ADP + DATP  (cytosol)
   Genes: WP_058499213.1 or WP_058499242.1

54. DATP amine hydrolysis (spontaneous)
   DATP + H+ + H2O => DITP + Ammonium  (cytosol)
   Genes: none (spontaneous)

55. Nucleoside triphosphate pyrophosphorylase (ditp), EC 3.6.1.66
   DITP + H2O => DIMP + H+ + Diphosphate  (cytosol)
   Genes: WP_058497793.1

56. 5'-nucleotidase (dIMP)
   DIMP + H2O => Deoxyinosine + Phosphate  (cytosol)
   Genes: WP_058498877.1

57. Diguanylate cyclase
   2 GTP => 2 Diphosphate + Cyclic diguanosine monophosphate  (cytosol)
   Genes: WP_014845090.1 or WP_058497561.1 or WP_058497574.1 or WP_058497778.1 or WP_058497815.1 or WP_058498465.1 or WP_058499666.1 or WP_058499847.1 or WP_058500281.1 or WP_065231743.1 or WP_065231755.1

58. GTP amine hydrolysis (spontaneous)
   GTP + H+ + H2O => Ammonium + XTP  (cytosol)
   Genes: none (spontaneous)

59. Nucleoside triphosphate pyrophosphorylase (xtp), EC 3.6.1.66
   H2O + XTP => H+ + Diphosphate + Xanthosine 5'-phosphate  (cytosol)
   Genes: WP_058497793.1

60. Linear diguanylate phosphodiesterase
   H2O + 5-Phosphoguanylyl(3->5)guanosine => 2 GMP + H+  (cytosol)

61. Nucleoside-diphosphate kinase (ATP:GDP), EC 2.7.4.6
   ATP + GDP <=> ADP + GTP  (cytosol)
   Genes: WP_058499213.1 or WP_058499242.1

62. Nucleoside-diphosphate kinase (ATP:UDP), EC 2.7.4.6
   ATP + UDP <=> ADP + UTP  (cytosol)
   Genes: WP_058499213.1 or WP_058499242.1

63. Nicotinate-nucleotide adenylyltransferase, EC 2.7.7.18
   ATP + H+ + Nicotinate D-ribonucleotide <=> Deamino-NAD+ + Diphosphate  (cytosol)
   Genes: WP_058499684.1

64. 5'-nucleotidase (dCMP), EC 3.1.3.89
   DCMP + H2O => Deoxycytidine + Phosphate  (cytosol)
   Genes: WP_058498553.1 or WP_058498877.1

65. Deoxycytidine deaminase, EC 3.5.4.5
   Deoxycytidine + H+ + H2O => Deoxyuridine + Ammonium  (cytosol)
   Genes: WP_058497518.1

66. 5'-nucleotidase (CMP), EC 3.1.3.91
   CMP + H2O => Cytidine + Phosphate  (cytosol)
   Genes: WP_058498553.1 or WP_058498877.1

67. Cytidine deaminase, EC 3.5.4.5
   Cytidine + H+ + H2O => Ammonium + Uridine  (cytosol)
   Genes: WP_058497518.1

68. Cytidine kinase (GTP), EC 2.7.1.48
   Cytidine + GTP => CMP + GDP + H+  (cytosol)
   Genes: WP_058498430.1 or WP_058498794.1

69. 5'-nucleotidase (dAMP), EC 3.1.3.89
   DAMP + H2O => Deoxyadenosine + Phosphate  (cytosol)
   Genes: WP_058498553.1 or WP_058498877.1

70. Deoxyadenosine deaminase, EC 3.5.4.4
   Deoxyadenosine + H+ + H2O => Deoxyinosine + Ammonium  (cytosol)
   Genes: WP_058499856.1 or WP_058499894.1

71. 5'-nucleotidase (AMP), EC 3.1.3.5
   AMP + H2O => Adenosine + Phosphate  (cytosol)
   Genes: WP_058498553.1 or WP_058498877.1

72. Adenosine deaminase, EC 3.5.4.4
   Adenosine + H+ + H2O => Inosine + Ammonium  (cytosol)
   Genes: WP_058499856.1 or WP_058499894.1

73. Adenosine kinase, EC 2.7.1.74
   Adenosine + ATP => ADP + AMP + H+  (cytosol)
   Genes: WP_058499242.1

74. Nucleoside-triphosphatase (GTP), EC 3.6.5.6
   GTP + H2O => GDP + H+ + Phosphate  (cytosol)
   Genes: WP_058497930.1

75. Nucleoside triphosphate pyrophosphorylase (gtp), EC 3.6.1.8
   GTP + H2O => GMP + H+ + Diphosphate  (cytosol)
   Genes: WP_058497558.1

76. Ribonucleoside-diphosphate reductase (ADP), EC 1.17.4.1
   ADP + Reduced thioredoxin => DADP + H2O + Oxidized thioredoxin  (cytosol)
   Genes: WP_058498324.1 or (WP_058500206.1 and WP_058500207.1)

77. Ribonucleoside-diphosphate reductase (GDP), EC 1.17.4.1
   GDP + Reduced thioredoxin => DGDP + H2O + Oxidized thioredoxin  (cytosol)
   Genes: WP_058498324.1 or (WP_058500206.1 and WP_058500207.1)

78. Deoxyguanylate kinase (dGMP:ATP), EC 2.7.4.8
   ATP + DGMP <=> ADP + DGDP  (cytosol)
   Genes: WP_058500061.1

79. Nucleoside-diphosphate kinase (ATP:dGDP), EC 2.7.4.6
   ATP + DGDP <=> ADP + DGTP  (cytosol)
   Genes: WP_058499213.1 or WP_058499242.1

80. Nucleoside triphosphate pyrophosphorylase (dgtp), EC 3.6.1.19
   DGTP + H2O => DGMP + H+ + Diphosphate  (cytosol)
   Genes: WP_058497558.1

81. 5'-nucleotidase (dGMP), EC 3.1.3.89
   DGMP + H2O => Deoxyguanosine + Phosphate  (cytosol)
   Genes: WP_058498553.1 or WP_058498877.1

82. Nucleoside triphosphate tripolyhydrolase, EC 3.1.5.1
   DGTP + H2O => Deoxyguanosine + Inorganic triphosphate  (cytosol)
   Genes: WP_058498384.1

83. Ribonucleoside-diphosphate reductase (UDP), EC 1.17.4.1
   Reduced thioredoxin + UDP => DUDP + H2O + Oxidized thioredoxin  (cytosol)
   Genes: WP_058498324.1 or (WP_058500206.1 and WP_058500207.1)

84. Ribonucleoside-triphosphate reductase (GTP) (flavodoxin)
   GTP + Flavodoxin (reduced) - obsolete => DGTP + H2O + Flavodoxin (oxidized) - obsolete  (cytosol)

Subsystem: Nucleotide Salvage Pathway